UDP-alpha-D-xylose biosynthesis in Aphanomyces euteiches

Class: Nucleotide-sugar biosynthesis. Proteins placed by automatic annotation (unreviewed entries).

Sub-pathway: UDP-alpha-D-xylose from UDP-alpha-D-glucuronate
Step 1 of 1: UDP-glucuronate decarboxylase (EC 4.1.1.35). Genes: Ae201684_010602 (A0A6G0WXT4)
  UDP-alpha-D-glucuronate + H(+) = UDP-alpha-D-xylose + CO2 [RHEA:23916]
